A KEGG organism pathway
Organism: Mastomys coucha (southern multimammate mouse) (Eukaryotes > Animals > Mammals > Rodents)
The steps and any description are KEGG's general ones. This genome's genes are matched to them by orthology.

## Genes
116068076: ubiquitin-conjugating enzyme E2 D2B [K06689; EC 2.3.2.23]
Ube3b (116068219): ubiquitin-protein ligase E3B [K10588; EC 2.3.2.26]
Fbxw8 (116068293): F-box/WD repeat-containing protein 8 [K10264]
Anapc7 (116068366): anaphase-promoting complex subunit 7 [K03354]
Anapc5 (116068375): anaphase-promoting complex subunit 5 isoform X1 [K03352]
116068734: ubiquitin-conjugating enzyme E2 N-like [K10580; EC 2.3.2.23]
Smurf1 (116068744): E3 ubiquitin-protein ligase SMURF1 isoform X1 [K04678; EC 2.3.2.26]
Cul4a (116068929): cullin-4A [K10609]
Cdc16 (116068942): cell division cycle protein 16 homolog isoform X1 [K03353]
Ube2d4 (116069280): ubiquitin-conjugating enzyme E2 D4 isoform X1 [K06689; EC 2.3.2.23]
Rps27a (116069335): ubiquitin-40S ribosomal protein S27a [K02977]
Uba52 (116069469): ubiquitin-60S ribosomal protein L40 [K02927]
Anapc10 (116069632): anaphase-promoting complex subunit 10 [K03357]
Siah1 (116069789): E3 ubiquitin-protein ligase SIAH1 [K04506; EC 2.3.2.27]
Wwp2 (116070124): NEDD4-like E3 ubiquitin-protein ligase WWP2 isoform X1 [K05630; EC 2.3.2.26]
Fancl (116070634): E3 ubiquitin-protein ligase FANCL isoform X1 [K10606; EC 2.3.2.27]
Ube2k (116071065): ubiquitin-conjugating enzyme E2 K isoform X1 [K04649; EC 2.3.2.23]
Uba6 (116071418): ubiquitin-like modifier-activating enzyme 6 [K10699; EC 6.2.1.45]
Ube2q2 (116072020): ubiquitin-conjugating enzyme E2 Q2 isoform X1 [K10582; EC 2.3.2.23]
Anapc13 (116072034): anaphase-promoting complex subunit 13 [K12456]
Cul5 (116072100): cullin-5 isoform X1 [K10612]
Pml (116072502): protein PML isoform X1 [K10054; EC 2.3.2.-]
116072766: baculoviral IAP repeat-containing protein 3 isoform X1 [K16060]
116072810: baculoviral IAP repeat-containing protein 2 isoform X1 [K16060]
Nedd4 (116072987): E3 ubiquitin-protein ligase NEDD4 isoform X1 [K10591; EC 2.3.2.26]
Rnf7 (116073045): RING-box protein 2 isoform X1 [K10611]
Uba7 (116073071): ubiquitin-like modifier-activating enzyme 7 isoform X1 [K10698; EC 6.2.1.45]
Uba1 (116073401): ubiquitin-like modifier-activating enzyme 1 [K03178; EC 6.2.1.45]
Cbl (116073545): E3 ubiquitin-protein ligase CBL isoform X1 [K04707; EC 2.3.2.27]
Pias1 (116073593): E3 SUMO-protein ligase PIAS1 isoform X1 [K04706; EC 2.3.2.-]
Herc1 (116073866): probable E3 ubiquitin-protein ligase HERC1 isoform X1 [K10594; EC 2.3.2.26]
Keap1 (116073905): kelch-like ECH-associated protein 1 [K10456]
Ube4a (116073933): ubiquitin conjugation factor E4 A isoform X1 [K10596; EC 2.3.2.27]
116074216: ubiquitin-like [K02927]
Rhobtb1 (116074252): rho-related BTB domain-containing protein 1 [K07868]
Aire (116074294): autoimmune regulator isoform X1 [K10603]
Ube2d1 (116074575): ubiquitin-conjugating enzyme E2 D1 isoform X1 [K06689; EC 2.3.2.23]
Cul7 (116074773): cullin-7 [K10613]
Ube2g2 (116074817): ubiquitin-conjugating enzyme E2 G2 [K04555; EC 2.3.2.23]
Herc4 (116075264): probable E3 ubiquitin-protein ligase HERC4 isoform X1 [K10615; EC 2.3.2.26]
Klhl13 (116075418): kelch-like protein 13 [K10447]
Anapc16 (116075461): anaphase-promoting complex subunit 16 isoform X1 [K25229]
Ube2n (116075659): ubiquitin-conjugating enzyme E2 N [K10580; EC 2.3.2.23]
Fzr1 (116075863): fizzy-related protein homolog [K03364]
Mdm2 (116075923): E3 ubiquitin-protein ligase Mdm2 isoform X1 [K06643; EC 2.3.2.27]
Cdc34 (116076265): ubiquitin-conjugating enzyme E2 R1 isoform X1 [K02207; EC 2.3.2.23]
Rbx1 (116076358): E3 ubiquitin-protein ligase RBX1 [K03868; EC 2.3.2.32]
Pias4 (116076482): E3 SUMO-protein ligase PIAS4 [K16065; EC 2.3.2.27]
Stub1 (116076726): E3 ubiquitin-protein ligase CHIP [K09561; EC 2.3.2.27]
Prkn (116076805): E3 ubiquitin-protein ligase parkin isoform X1 [K04556; EC 2.3.2.31]
Cdc27 (116076823): cell division cycle protein 27 homolog isoform X1 [K03350]
Ube2o (116077006): (E3-independent) E2 ubiquitin-conjugating enzyme isoform X1 [K10581; EC 2.3.2.24]
Ube2i (116077072): SUMO-conjugating enzyme UBC9 isoform X1 [K10577]
Ube2z (116077159): ubiquitin-conjugating enzyme E2 Z [K10585; EC 2.3.2.23]
Ubb (116077385): polyubiquitin-B [K08770]
Trim37 (116077431): E3 ubiquitin-protein ligase TRIM37 isoform X1 [K10608; EC 2.3.2.27]
Smurf2 (116077578): E3 ubiquitin-protein ligase SMURF2 isoform X1 [K04678; EC 2.3.2.26]
116077726: uncharacterized protein LOC116077726 isoform X1 [K03873]
Ube2g1 (116077899): ubiquitin-conjugating enzyme E2 G1 [K10575; EC 2.3.2.23]
116078072: ubiquitin-conjugating enzyme E2 C-like isoform X1 [K06688; EC 2.3.2.23]
Anapc11 (116078150): anaphase-promoting complex subunit 11 [K03358]
Skp1 (116078246): S-phase kinase-associated protein 1 isoform X1 [K03094]
Socs3 (116078408): suppressor of cytokine signaling 3 [K04696]
Ube2b (116078654): ubiquitin-conjugating enzyme E2 B [K10574; EC 2.3.2.23]
Brca1 (116078743): breast cancer type 1 susceptibility protein [K10605; EC 2.3.2.27]
Fbxw11 (116078965): F-box/WD repeat-containing protein 11 isoform X1 [K03362]
Xiap (116079101): E3 ubiquitin-protein ligase XIAP [K04725; EC 2.3.2.27]
Elob (116079172): elongin-B [K03873]
Birc6 (116079818): baculoviral IAP repeat-containing protein 6 isoform X1 [K10586; EC 2.3.2.23]
116080143: ubiquitin [K08770]
Ubr5 (116081851): E3 ubiquitin-protein ligase UBR5 isoform X1 [K10593; EC 2.3.2.26]
116082269: ubiquitin-conjugating enzyme E2 S-like [K10583; EC 2.3.2.23]
Nhlrc1 (116082362): E3 ubiquitin-protein ligase NHLRC1 [K10602; EC 2.3.2.27]
116082443: LOW QUALITY PROTEIN: polyubiquitin-like [K08770]
Fbxo4 (116083207): F-box only protein 4 [K10291]
Ube2ql1 (116083439): ubiquitin-conjugating enzyme E2Q-like protein 1 [K10582; EC 2.3.2.23]
Ercc8 (116083752): DNA excision repair protein ERCC-8 isoform X1 [K10570]
Skp2 (116083772): S-phase kinase-associated protein 2 isoform X1 [K03875]
Map3k1 (116083778): mitogen-activated protein kinase kinase kinase 1 isoform X1 [K04416; EC 2.7.11.25]
Ube2e1 (116084241): ubiquitin-conjugating enzyme E2 E1 isoform X1 [K20217; EC 2.3.2.23]
Mgrn1 (116084343): E3 ubiquitin-protein ligase MGRN1 isoform X1 [K10604; EC 2.3.2.27]
Rhobtb2 (116084565): rho-related BTB domain-containing protein 2 [K07868]
Socs1 (116085165): suppressor of cytokine signaling 1 isoform X1 [K04694]
116085393: ubiquitin-conjugating enzyme E2 E2 isoform X1 [K20217; EC 2.3.2.23]
Ppil2 (116085642): RING-type E3 ubiquitin-protein ligase PPIL2 isoform X1 [K10598; EC 5.2.1.8]
Ube2l3 (116085649): ubiquitin-conjugating enzyme E2 L3 isoform X1 [K04552; EC 2.3.2.23]
Cblb (116085981): E3 ubiquitin-protein ligase CBL-B isoform X1 [K22517; EC 2.3.2.27]
Cul2 (116086793): cullin-2 isoform X1 [K03870]
Cdc23 (116086976): cell division cycle protein 23 homolog isoform X1 [K03355]
Ube2d2 (116087004): ubiquitin-conjugating enzyme E2 D2 isoform X1 [K06689; EC 2.3.2.23]
Nedd4l (116087270): E3 ubiquitin-protein ligase NEDD4-like isoform X1 [K13305; EC 2.3.2.26]
Pias2 (116087372): E3 SUMO-protein ligase PIAS2 isoform X1 [K16063; EC 2.3.2.-]
116087411: ubiquitin-conjugating enzyme E2 L3-like isoform X1 [K04552; EC 2.3.2.23]
116087665: ubiquitin-like [K08770]
Ube2j1 (116087989): ubiquitin-conjugating enzyme E2 J1 isoform X1 [K10578; EC 2.3.2.23]
Wwp1 (116088033): NEDD4-like E3 ubiquitin-protein ligase WWP1 isoform X1 [K05633; EC 2.3.2.26]
Ube2w (116088204): ubiquitin-conjugating enzyme E2 W isoform X1 [K10688; EC 2.3.2.23, 2.3.2.25]
Eloc (116088209): elongin-C [K03872]
Cul3 (116088639): cullin-3 isoform X1 [K03869]
Trip12 (116088669): E3 ubiquitin-protein ligase TRIP12 isoform X1 [K10590; EC 2.3.2.26]
Ube2f (116088762): NEDD8-conjugating enzyme UBE2F isoform X1 [K10687; EC 2.3.2.34]
Huwe1 (116089750): E3 ubiquitin-protein ligase HUWE1 isoform X1 [K10592; EC 2.3.2.26]
Anapc2 (116089805): anaphase-promoting complex subunit 2 [K03349]
Ube2e3 (116090369): ubiquitin-conjugating enzyme E2 E3 [K20217; EC 2.3.2.23]
Ube2l6 (116090402): ubiquitin/ISG15-conjugating enzyme E2 L6 isoform X1 [K04553; EC 2.3.2.23]
Ddb2 (116090466): DNA damage-binding protein 2 isoform X1 [K10140]
Traf6 (116090551): TNF receptor-associated factor 6 isoform X1 [K03175; EC 2.3.2.27]
Mid1 (116090702): E3 ubiquitin-protein ligase Midline-1 isoform X1 [K08285; EC 2.3.2.27]
Anapc1 (116090900): anaphase-promoting complex subunit 1 [K03348]
Ubox5 (116090941): RING finger protein 37 [K10600; EC 2.3.2.27]
Itch (116091228): E3 ubiquitin-protein ligase Itchy homolog [K05632; EC 2.3.2.26]
Ube2a (116091238): ubiquitin-conjugating enzyme E2 A [K10573; EC 2.3.2.23]
Cul4b (116091284): cullin-4B [K10609]
Birc7 (116091548): baculoviral IAP repeat-containing protein 7 isoform X1 [K16061]
Ube2c (116092530): ubiquitin-conjugating enzyme E2 C [K06688; EC 2.3.2.23]
Fbxw7 (116093059): F-box/WD repeat-containing protein 7 isoform X1 [K10260]
Ube2q1 (116093188): ubiquitin-conjugating enzyme E2 Q1 isoform X1 [K10582; EC 2.3.2.23]
Pias3 (116093467): E3 SUMO-protein ligase PIAS3 isoform X1 [K16064; EC 2.3.2.-]
116093504: ubiquitin-conjugating enzyme E2 C-like isoform X1 [K06688; EC 2.3.2.23]
Ube2d3 (116093820): ubiquitin-conjugating enzyme E2 D3 isoform X1 [K06689; EC 2.3.2.23]
116093998: ubiquitin-conjugating enzyme E2 N-like [K10580; EC 2.3.2.23]
116094066: ubiquitin-conjugating enzyme E2 D3-like [K06689; EC 2.3.2.23]
Fbxo2 (116095672): F-box only protein 2 [K10099]
Ube2r2 (116095834): ubiquitin-conjugating enzyme E2 R2 [K02207; EC 2.3.2.23]
Cdc26 (116096104): anaphase-promoting complex subunit CDC26 [K03359]
Trim32 (116096143): E3 ubiquitin-protein ligase TRIM32 [K10607; EC 2.3.2.27]
Klhl9 (116096222): kelch-like protein 9 [K10447]
Ube2u (116096291): ubiquitin-conjugating enzyme E2 U isoform X1 [K10584; EC 2.3.2.23]
Cdc20 (116096523): cell division cycle protein 20 homolog [K03363]
Ube4b (116097033): ubiquitin conjugation factor E4 B isoform X1 [K10597; EC 2.3.2.27]
Ube2j2 (116097166): ubiquitin-conjugating enzyme E2 J2 isoform X1 [K04554; EC 2.3.2.23]
Ube3c (116097599): ubiquitin-protein ligase E3C [K10589; EC 2.3.2.26]
Cul1 (116098531): cullin-1 [K03347]
Ube2h (116098675): ubiquitin-conjugating enzyme E2 H isoform X1 [K10576; EC 2.3.2.23]
Herc3 (116098990): probable E3 ubiquitin-protein ligase HERC3 isoform X1 [K10614; EC 2.3.2.26]
Uba3 (116099314): NEDD8-activating enzyme E1 catalytic subunit isoform X1 [K10686; EC 6.2.1.64]
Vhl (116099407): von Hippel-Lindau disease tumor suppressor [K03871]
116099715: ubiquitin-conjugating enzyme E2 Q2-like isoform X1 [K10582; EC 2.3.2.23]
116101411: ubiquitin-conjugating enzyme E2-24 kDa-like [K06689; EC 2.3.2.23]
Ube2s (116101567): ubiquitin-conjugating enzyme E2 S [K10583; EC 2.3.2.23]
Ube2m (116101658): NEDD8-conjugating enzyme Ubc12 isoform X1 [K10579; EC 2.3.2.34]
Sae1 (116101683): SUMO-activating enzyme subunit 1 isoform X1 [K10684; EC 6.2.1.45]
Cblc (116101773): E3 ubiquitin-protein ligase CBL-C [K22518; EC 2.3.2.27]
Uba2 (116102011): SUMO-activating enzyme subunit 2 [K10685; EC 6.2.1.45]
Cop1 (116102157): E3 ubiquitin-protein ligase COP1 isoform X1 [K10143; EC 2.3.2.27]
Herc2 (116102302): E3 ubiquitin-protein ligase HERC2 isoform X1 [K10595; EC 2.3.2.26]
Ube3a (116102312): ubiquitin-protein ligase E3A isoform X1 [K10587; EC 2.3.2.26]
Det1 (116102427): DET1 homolog isoform X1 [K10571]
Anapc15 (116102686): anaphase-promoting complex subunit 15 isoform X1 [K25228]
Syvn1 (116103427): E3 ubiquitin-protein ligase synoviolin isoform X1 [K10601; EC 2.3.2.27]
Ddb1 (116103557): DNA damage-binding protein 1 [K10610]
Prpf19 (116103569): pre-mRNA-processing factor 19 isoform X1 [K10599; EC 2.3.2.27]
Btrc (116103918): F-box/WD repeat-containing protein 1A isoform X1 [K03362]
Rchy1 (116104481): RING finger and CHY zinc finger domain-containing protein 1 [K10144; EC 2.3.2.27]
Anapc4 (116104531): anaphase-promoting complex subunit 4 [K03351]

The pathway described above: Ubiquitin mediated proteolysis - Mastomys coucha (southern multimammate mouse)
KEGG pathway mcoc04120
Class: Genetic Information Processing > Folding, sorting and degradation

Protein ubiquitination plays an important role in eukaryotic cellular processes. It mainly functions as a signal for 26S proteasome dependent protein degradation. The addition of ubiquitin to proteins being degraded is performed by a reaction cascade consisting of three enzymes, named E1 (ubiquitin activating enzyme), E2 (ubiquitin conjugating enzyme), and E3 (ubiquitin ligase). Each E3 has specificity to its substrate, or proteins to be targeted by ubiquitination. Many E3s are discovered in eukaryotes and they are classified into four types: HECT type, U-box type, single RING-finger type, and multi-subunit RING-finger type. Multi-subunit RING-finger E3s are exemplified by cullin-Rbx E3s and APC/C. They consist of a RING-finger-containing subunit (RBX1 or RBX2) that functions to bind E2s, a scaffold-like cullin molecule, adaptor proteins, and a target recognizing subunit that binds substrates.

## Related pathways
Proteasome
